# RNA processing > mRNA silencing > transacting siRNA pathway > ssRNA polymerase (RDR6)

Organism: Zea mays
Source: MapMan bin assignment (PLAZA 5.0)

Genes assigned to this bin (2):
- LOC100274261 (uncharacterized LOC100274261)
- LOC103638848 (probable RNA-dependent RNA polymerase SHL2)

Identifier: 16.9.1.1
Parent bin: RNA processing > mRNA silencing > transacting siRNA pathway
